Organism: Daucus carota
Source: MapMan bin assignment (PLAZA 5.0)

Genes assigned to this bin (5):
DCAR_007469, DCAR_014493, DCAR_019917, DCAR_026212, DCAR_031178

MapMan bin: External stimuli response > symbiont > arbuscule branching > transcription factor (RAD1)
Identifier: 26.10.2.3
Parent bin: External stimuli response > symbiont > arbuscule branching
